# Ascorbate and aldarate metabolism - Coturnix japonica (Japanese quail)
KEGG pathway cjo00053
Organism: Coturnix japonica (Japanese quail) (Eukaryotes > Animals > Birds > Galliformes)
Genes are placed on KEGG's reference pathway by orthology. The organism may not use every step.
Class: Metabolism > Carbohydrate metabolism

## Ascorbate biosynthesis, animals, glucose-1P => ascorbate (module M00129, complete in this genome)
1) D-Glucose 1-phosphate => UDP-glucose. UTP + D-Glucose 1-phosphate <=> Diphosphate + UDP-glucose (R00289, EC 2.7.7.9). Catalysed by UTP--glucose-1-phosphate uridylyltransferase: UGP2 (107310694).
2) UDP-glucose => UDP-glucuronate. UDP-glucose + H2O + 2 NAD+ <=> UDP-glucuronate + 2 NADH + 2 H+ (R00286, EC 1.1.1.22). Catalysed by UDPglucose 6-dehydrogenase: UGDH (107313822).
3) UDP-glucuronate <=> beta-D-Glucuronoside. UDP-glucuronate + ROH <=> UDP + beta-D-Glucuronoside (R01383, EC 2.4.1.17). Catalysed by glucuronosyltransferase: 107313444, 107316373.
4) beta-D-Glucuronoside => D-Glucuronate. H2O + beta-D-Glucuronoside <=> D-Glucuronate + Alcohol (R01478, EC 3.2.1.31). Catalysed by beta-glucuronidase: GUSB (107322442); klotho: KL (107308269).
5) D-Glucuronate <=> L-Gulonate. L-Gulonate + NADP+ <=> D-Glucuronate + NADPH + H+ (R01481, EC 1.1.1.2). Catalysed by alcohol dehydrogenase (NADP+): AKR1A1 (107317439).
6) L-Gulonate <=> L-Gulono-1,4-lactone. L-Gulono-1,4-lactone + H2O <=> L-Gulonate (R02933, EC 3.1.1.17). Catalysed by gluconolactonase: 107307715, 107307805.
7) L-Gulono-1,4-lactone => Ascorbate. L-Gulono-1,4-lactone + Oxygen <=> L-xylo-Hexulonolactone + Hydrogen peroxide (R03184, EC 1.1.3.8). Catalysed by L-gulonolactone oxidase: 107312420. Then: Ascorbate <=> L-xylo-Hexulonolactone (R00647). Non-enzymatic. Alternatively: L-Gulono-1,4-lactone + Oxygen <=> Ascorbate + Hydrogen peroxide (R10053, EC 1.1.3.8). Catalysed by L-gulonolactone oxidase: 107312420.

## Further reactions
- myo-Inositol => D-Glucuronate. myo-Inositol + Oxygen <=> D-Glucuronate + H2O (R01184, EC 1.13.99.1). Catalysed by inositol oxygenase: MIOX (107309062).
- UDP-glucuronate => D-Glucuronate. UDP-glucuronate + H2O <=> UDP + D-Glucuronate (R08615, EC 2.4.1.17). Catalysed by glucuronosyltransferase: 107313444, 107316373.
- D-Glucuronolactone <=> D-Glucarate. D-Glucuronolactone + NAD+ + 2 H2O <=> D-Glucarate + NADH + H+ (R02957, EC 1.2.1.3). Catalysed by aldehyde dehydrogenase (NAD+): ALDH2 (107321157), ALDH3A2 (107322396); aldehyde dehydrogenase family 9 member A1: ALDH9A1 (107317241); aldehyde dehydrogenase family 7 member A1: ALDH7A1 (107306701).
- 2,5-Dioxopentanoate <=> 2-Oxoglutarate. 2,5-Dioxopentanoate + NADP+ + H2O <=> 2-Oxoglutarate + NADPH + H+ (R00264, EC 1.2.1.3). Catalysed by aldehyde dehydrogenase (NAD+): ALDH2, ALDH3A2.

## Modules complete in this genome
- Ascorbate biosynthesis, animals, glucose-1P => ascorbate (M00129)
